Organism: Natronorubrum aibiense. Proteins placed by automatic annotation (unreviewed entries).

Sub-pathway: FAD from FMN
Step 1 of 1: FAD synthase (EC 2.7.7.2). Genes: ribL (GCU68_15690, A0A5P9P6W4)
  FMN + ATP + H(+) = FAD + diphosphate [RHEA:17237]

Pathway: FAD biosynthesis (cofactor biosynthesis) in Natronorubrum aibiense.
